AGORA2 Staphylococcus xylosus DMB3 Bh1: Ubiquinone and other terpenoid-quinone biosynthesis
Organism: Staphylococcus xylosus DMB3 Bh1
24 reactions and 8 genes.

- chorismate -> 4-hydroxybenzoate + Pyruvate in the cytosol. Chorismate pyruvate lyase (EC 4.1.3.40), no gene assigned.
- 4-hydroxybenzoate + all-trans-Octaprenyl diphosphate -> 3-Octaprenyl-4-hydroxybenzoate + Diphosphate in the cytosol. Hydroxybenzoate octaprenyltransferase (EC 2.5.1.39), no gene assigned.
- 3-Octaprenyl-4-hydroxybenzoate + H+ -> 2-Octaprenylphenol + CO2 in the cytosol. Octaprenyl-hydroxybenzoate decarboxylase (EC 4.1.1.-), no gene assigned.
- 2-Octaprenylphenol + 2 ATP + 3 H2O + NAD+ -> 2-Octaprenyl-6-hydroxyphenol + 2 ADP + 3 H+ + NADH + 2 phosphate in the cytosol. 2-Octaprenylphenol hydroxylase (anaerobic), no gene assigned.
- 2-Octaprenyl-6-hydroxyphenol + S-Adenosyl-L-methionine -> 2-Octaprenyl-6-methoxyphenol + S-Adenosyl-L-homocysteine + H+ in the cytosol. 2-octaprenyl-6-hydroxyphenol methylase (EC 2.1.1.222, 2.1.1.64), no gene assigned.
- 2-Octaprenyl-6-methoxyphenol + 2 ATP + 3 H2O + NAD+ -> 2-Octaprenyl-6-methoxy-1,4-benzoquinol + 2 ADP + 3 H+ + NADH + 2 phosphate in the cytosol. 2-octaprenyl-6-methoxyphenol hydroxylase (anaerobic) (EC 1.14.13.-), no gene assigned.
- 2-Octaprenyl-6-methoxy-1,4-benzoquinol + S-Adenosyl-L-methionine -> 2-Octaprenyl-3-methyl-6-methoxy- 1,4-benzoquinol + S-Adenosyl-L-homocysteine + H+ in the cytosol. 2-Octaprenyl-6-methoxy-benzoquinol methylase (EC 2.1.1.201), no gene assigned.
- 2-Octaprenyl-3-methyl-6-methoxy- 1,4-benzoquinol + 2 ATP + 3 H2O + NAD+ -> 2-Octaprenyl-3-methyl-5-hydroxy-6-methoxy-1,4-benzoquinol + 2 ADP + 3 H+ + NADH + 2 phosphate in the cytosol. 2-Octaprenyl-3-methyl-6-methoxy-1,4-benzoquinol hydroxylase (anaerobic) (EC 1.14.13.-), no gene assigned.
- 2-Octaprenyl-3-methyl-5-hydroxy-6-methoxy-1,4-benzoquinol + S-Adenosyl-L-methionine -> S-Adenosyl-L-homocysteine + H+ + Ubiquinol-8 in the cytosol. 3-Dimethylubiquinonol 3-methyltransferase (EC 2.1.1.64), no gene assigned.
- S-Adenosyl-L-homocysteine + Menaquinol 7 + NADP+ -> 2-Demethylmenaquinone 7 + S-Adenosyl-L-methionine + NADPH in the cytosol. S-adenosylmethione,2-demthylmenaquinone methyltransferase (menaquinone 7), no gene assigned.
- 2-Demethylmenaquinone 7 + CO2 + NADH + Diphosphate -> 1,4-Dihydroxy-2-naphthoate + all-trans-Heptaprenyl diphosphate + NAD+ in the cytosol. 1,4-dihydroxy-2-naphthoate polyprenyltransferase (EC 2.5.1.74), no gene assigned.
- 1,4-Dihydroxy-2-naphthoate + all-trans-Octaprenyl diphosphate -> 2-Demethylmenaquinone 8 + CO2 + H+ + Diphosphate in the cytosol. 1,4-dihydroxy-2-naphthoate octaprenyltransferase, no gene assigned.
- 2-Demethylmenaquinone 8 + S-Adenosyl-L-methionine <-> S-Adenosyl-L-homocysteine + H+ + Menaquinone 8 in the cytosol. S-adenosylmethione:2-demthylmenaquinone methyltransferase (menaquinone 8), encoded by g.245259.CDS.451 or g.245259.CDS.2132.
- S-Adenosyl-L-methionine + Demethylphylloquinone <-> S-Adenosyl-L-homocysteine + H+ + phylloquinone in the cytosol. 2-heptaprenyl-1,4-naphthoquinone methyltransferase (EC 2.1.1.163) (EC 2.1.1.-), encoded by (g.245259.CDS.2132 or g.245259.CDS.451) or (g.245259.CDS.451 or g.245259.CDS.2132).
- 1,4-Dihydroxy-2-naphthoate + H+ + all-trans-Octaprenyl diphosphate -> 2-Demethylmenaquinol 8 + CO2 + Diphosphate in the cytosol. 1,4-dihydroxy-2-naphthoate octaprenyltransferase (EC 2.5.1.74), no gene assigned.
- 2-Oxoglutarate + H+ + Isochorismate <-> 2-Succinyl-6-hydroxy-2,4-cyclohexadiene-1-carboxylate + CO2 + Pyruvate in the cytosol. 2 succinyl 6 hydroxy 2 4 cyclohexadiene 1 carboxylate synthase (EC 4.2.99.20, 2.2.1.9), no gene assigned.
- 2-Succinyl-6-hydroxy-2,4-cyclohexadiene-1-carboxylate -> H2O + o-Succinylbenzoate in the cytosol. O-succinylbenzoate-CoA synthase (EC 4.2.1.-), encoded by g.245259.CDS.1017.
- ATP + CoA + o-Succinylbenzoate -> AMP + Diphosphate + O-Succinylbenzoyl-CoA in the cytosol. o-succinylbenzoate-CoA ligase (EC 6.2.1.26), encoded by g.245259.CDS.1245.
- H+ + O-Succinylbenzoyl-CoA -> 1,4-Dihydroxy-2-naphthoyl-CoA + H2O in the cytosol. 1,4-dihydroxy-2-naphthoyl-CoA synthase, no gene assigned.
- 1,4-Dihydroxy-2-naphthoyl-CoA + H2O -> CoA + 1,4-Dihydroxy-2-naphthoate + H+ in the cytosol. 1,4-dihydroxy-2-naphthoyl-CoA hydrolase, no gene assigned.
- O-Succinylbenzoyl-CoA -> CoA + 1,4-Dihydroxy-2-naphthoate in the cytosol. naphthoate synthase (EC 4.1.3.36), encoded by g.245259.CDS.1635.
- chorismate <-> Isochorismate in the cytosol. isochorismate synthase (EC 5.4.99.6), encoded by g.245259.CDS.1694.
- 2-Oxoglutarate + H+ + Isochorismate -> 2-Succinyl-5-enolpyruvyl-6-hydroxy-3-cyclohexene-1-carboxylate + CO2 in the cytosol. 2-succinyl-5-enolpyruvyl-6-hydroxy-3-cyclohexene-1-carboxylic-acid synthase (EC 2.2.1.9), encoded by g.245259.CDS.1350.
- 2-Succinyl-5-enolpyruvyl-6-hydroxy-3-cyclohexene-1-carboxylate -> 2-Succinyl-6-hydroxy-2,4-cyclohexadiene-1-carboxylate + Pyruvate in the cytosol. 2-succinyl-6-hydroxy-2,4-cyclohexadiene-1-carboxylate synthase (EC 4.2.99.20), encoded by g.245259.CDS.1516.

Genes: g.245259.CDS.451, g.245259.CDS.2132, g.245259.CDS.1694, g.245259.CDS.1635, g.245259.CDS.1350, g.245259.CDS.1516, g.245259.CDS.1245, g.245259.CDS.1017